2598458.3 (emmamglass/ProbioticsAndWomensHealth): Glycolysis / Gluconeogenesis
Organism: Cohnella cholangitidis
30 reactions and 67 genes.
The model file names no subsystems; reactions are grouped by the subsystem or pathway that their identifiers have in BiGG, VMH, KEGG or MetaCyc, so a group may be only a fragment of its pathway.
Identifiers like tbz:BK011_03200 are KEGG genes, often of other species, which seem to stand in for this genome's matching genes.

1. Itp:Oxaloacetate Carboxy-Lyase (Adding Itp; Phosphoenolpyruvate-Forming) (rxn00519_c), EC 4.1.1.32
   Oxaloacetate + ITP => IDP + CO2 + Phosphoenolpyruvate  (cytosol)
   Genes: tbz:BK011_03200

2. Gtp:Oxaloacetate Carboxy-Lyase (Adding Gtp;Phosphoenolpyruvate-Forming) (rxn00305_c), EC 4.1.1.32
   Oxaloacetate + GTP <=> GDP + CO2 + Phosphoenolpyruvate  (cytosol)
   Genes: tbz:BK011_03200

3. 14-3-2-protein (rxn37953_c), EC 4.2.1.11
   2-Phospho-D-glycerate <=> H2O + Phosphoenolpyruvate  (cytosol)
   Genes: pfla:Pflav_081640 or cohn:KCTCHS21_05250

4. ATP:pyruvate 2-O-phosphotransferase (rxn35242_c), EC 2.7.1.40
   ADP + Phosphoenolpyruvate + H+ <=> ATP + Pyruvate  (cytosol)
   Genes: mlp:MLM_2537 or cohn:KCTCHS21_43860

5. pyruvate dehydrogenase E1 component alpha subunit (rxn31361_c), EC 1.2.4.1, 2.2.1.6, 4.1.1.1
   Pyruvate + TPP + H+ => CO2 + 2-Hydroxyethyl-ThPP  (cytosol)
   Genes: coh:EAV92_16965 or pib:BBD41_12245 or cohn:KCTCHS21_30830 or cohn:KCTCHS21_15400 or ccl:Clocl_4066 or cohn:KCTCHS21_30820 or coh:EAV92_16960 or cohn:KCTCHS21_15390

6. 2-(alpha-Hydroxyethyl)thiamine diphosphate:lipoamide (rxn34254_c), EC 1.2.4.1
   Lipoamide + 2-Hydroxyethyl-ThPP <=> TPP + S-Acetyldihydrolipoamide  (cytosol)
   Genes: cohn:KCTCHS21_30830 or cohn:KCTCHS21_30820

7. DIHYDLIPACETRANS-RXN (rxn38077_c), EC 2.3.1.12
   Acetyl-CoA + Dihydrolipoamide <=> CoA + S-Acetyldihydrolipoamide  (cytosol)
   Genes: vmo:VMUT_1161 or cohn:KCTCHS21_30840

8. pyruvate synthase (rxn35453_c), EC 1.2.7.-, 1.2.7.1
   CoA + Pyruvate + 2 Oxidizedferredoxin <=> CO2 + Acetyl-CoA + H+ + 2 Reducedferredoxin  (cytosol)
   Genes: pyg:AWM70_05370 or cohn:KCTCHS21_30990 or cohn:KCTCHS21_37500 or cohn:KCTCHS21_30980 or cohn:KCTCHS21_37510

9. (S)-Lactate:NAD+ oxidoreductase (rxn34240_c), EC 1.1.1.27
   L-Lactate + NAD <=> NADH + Pyruvate + H+  (cytosol)
   Genes: cohn:KCTCHS21_23880

10. ATP:alpha-D-glucose 6-phosphotransferase (rxn38359_c), EC 2.7.1.1, 2.7.1.2
   ATP + ALPHA-D-GLUCOSE <=> 6-O-phosphonato-alpha-D-glucopyranose + ADP + H+  (cytosol)
   Genes: lgy:T479_08730 or myl:C3E77_01360 or aqt:FN924_15425 or cohn:KCTCHS21_48210 or plw:D5F53_26910 or pchi:PC41400_10275 or cohn:KCTCHS21_05110 or pbj:VN24_22950 or pbk:Back11_57690 or ptx:ABW99_20025 or dfo:Dform_01095 or rdp:RD2015_3675 or rge:RGE_02550

11. RXN-6182 (rxn38399_c), EC 5.3.1.9
   6-O-phosphonato-alpha-D-glucopyranose <=> 6-O-phosphonato-beta-D-fructofuranose  (cytosol)
   Genes: cohn:KCTCHS21_14830

12. 6-phosphofructokinase (rxn38004_c), EC 2.7.1.11
   ATP + 6-O-phosphonato-beta-D-fructofuranose <=> ADP + H+ + 1,6-di-O-phosphonato-beta-D-fructofuranose  (cytosol)
   Genes: tpd:Teth39_0494 or cohn:KCTCHS21_19880

13. 1,6-Diphosphofructose aldolase (rxn38097_c), EC 4.1.2.13
   1,6-di-O-phosphonato-beta-D-fructofuranose <=> Glycerone-phosphate + Glyceraldehyde3-phosphate  (cytosol)
   Genes: blr:BRLA_c044630 or cohn:KCTCHS21_04770 or ppsc:EHS13_06635

14. Triosephosphate Isomerase (rxn33035_c), EC 5.3.1.1
   Glyceraldehyde3-phosphate <=> Glycerone-phosphate  (cytosol)
   Genes: cohn:KCTCHS21_05230

15. 3-phosphoglyceraldehyde dehydrogenase (rxn38113_c), EC 1.2.1.12, 1.2.1.59
   NAD + Phosphate + Glyceraldehyde3-phosphate <=> 1,3-Bisphospho-D-glycerate + NADH + H+  (cytosol)
   Genes: xyk:GT347_12830 or cohn:KCTCHS21_05210

16. 3-PGK (rxn38257_c), EC 2.7.2.3
   ATP + 3-Phosphoglycerate <=> ADP + 1,3-Bisphospho-D-glycerate  (cytosol)
   Genes: dsd:GD606_04755 or cohn:KCTCHS21_05220

17. D-fructose 1,6-diphosphatase (rxn30665_c), EC 3.1.3.11
   H2O + 1,6-di-O-phosphonato-beta-D-fructofuranose <=> Phosphate + 6-O-phosphonato-beta-D-fructofuranose  (cytosol)
   Genes: cohn:KCTCHS21_31250

18. Protein-N(pai)-phosphohistidine:sugar N(pai)-phosphotransferase (rxn15363_c), EC 2.7.1.69
   Protein N-pros-phosphohistidine + ALPHA-D-GLUCOSE <=> Protein histidine + 6-O-phosphonato-alpha-D-glucopyranose  (cytosol)
   Genes: cohn:KCTCHS21_39720

19. ALCOHOL-DEHYDROG-RXN (rxn38034_c), EC 1.1.1.1, 1.1.1.71
   Ethanol + NAD <=> NADH + H+ + Acetaldehyde  (cytosol)
   Genes: btk:BT9727_0165 or pms:KNP414_01428 or bxe:Bxe_C1266 or mdx:BTO20_12475 or lca:LSEI_2787

20. Aldehyde Dehydrogenase, Putative (Aldh) (rxn31362_c), EC 1.2.1.3, 1.2.1.5
   H2O + NAD + Acetaldehyde <=> NADH + Acetate + 2 H+  (cytosol)
   Genes: cohn:KCTCHS21_47560

21. Acetyl-Coa Synthetase (rxn30338_c), EC 6.2.1.1
   ATP + CoA + Acetate => PPi + AMP + Acetyl-CoA + H+  (cytosol)
   Genes: cohn:KCTCHS21_39620

22. Aldose 1-epimerase (rxn34185_c), EC 5.1.3.3
   D-Glucose <=> beta-D-Glucose  (cytosol)
   Genes: ruk:A4V00_12340 or cohn:KCTCHS21_42980 or synp:Syn7502_02178 or pms:KNP414_04443 or pdn:HMPREF9137_1999

23. Glucokinase (rxn33404_c), EC 2.7.1.1, 2.7.1.2
   ATP + beta-D-Glucose <=> beta-D-Glucose 6-phosphate + ADP + H+  (cytosol)
   Genes: lgy:T479_08730 or myl:C3E77_01360 or aqt:FN924_15425 or cohn:KCTCHS21_48210 or plw:D5F53_26910 or pchi:PC41400_10275 or cohn:KCTCHS21_05110 or pbj:VN24_22950 or pbk:Back11_57690 or ptx:ABW99_20025 or dfo:Dform_01095 or rdp:RD2015_3675 or rge:RGE_02550

24. Glucose-6-Phosphate Isomerase (rxn34220_c), EC 5.1.3.15, 5.3.1.9
   D-glucose-6-phosphate <=> beta-D-Glucose 6-phosphate  (cytosol)
   Genes: cohn:KCTCHS21_14830

25. Glucose-6-Phosphate Isomerase (rxn33486_c), EC 5.3.1.9
   beta-D-Glucose 6-phosphate <=> D-fructose-6-phosphate  (cytosol)
   Genes: cohn:KCTCHS21_14830

26. Salicin 6-phosphate glucohydrolase (rxn03482_c), EC 3.2.1.86
   Salicin-6P + H2O <=> Saligenin + beta-D-Glucose 6-phosphate  (cytosol)
   Genes: cohn:KCTCHS21_57000

27. Arbutin 6-phosphate glucohydrolase (rxn03481_c), EC 3.2.1.86
   Arbutin-6P + H2O <=> Quinol + beta-D-Glucose 6-phosphate  (cytosol)
   Genes: cohn:KCTCHS21_57000

28. Enzyme N6-(Dihydrolipoyl)Lysine:Nad+ Oxidoreductase; Dihydrolipoyl Dehydrogenase (rxn31329_c), EC 1.8.1.4
   Dihydrolipoamide-E + NAD <=> NADH + H+ + Enzyme N6-(lipoyl)lysine  (cytosol)
   Genes: bmee:DK62_1654 or cohn:KCTCHS21_25030 or cohn:KCTCHS21_30850

29. Phosphoglucomutase (rxn33867_c), EC 5.4.2.2, 5.4.2.5
   Glucose-1-phosphate <=> D-glucose-6-phosphate  (cytosol)
   Genes: cohn:KCTCHS21_55940 or salx:SALLE_v1c03860

30. 2-Phospho-D-glycerate 2,3-phosphomutase (rxn35234_c), EC 5.4.2.1, 5.4.2.11, 5.4.2.12
   3-Phosphoglycerate <=> 2-Phospho-D-glycerate  (cytosol)
   Genes: cohn:KCTCHS21_05240 or cohn:KCTCHS21_26160

Genes: tbz:BK011_03200, lgy:T479_08730, myl:C3E77_01360, aqt:FN924_15425, cohn:KCTCHS21_48210, plw:D5F53_26910, pchi:PC41400_10275, cohn:KCTCHS21_05110, pbj:VN24_22950, pbk:Back11_57690, ptx:ABW99_20025, dfo:Dform_01095, rdp:RD2015_3675, rge:RGE_02550, btk:BT9727_0165, pms:KNP414_01428, bxe:Bxe_C1266, mdx:BTO20_12475, lca:LSEI_2787, coh:EAV92_16965, pib:BBD41_12245, cohn:KCTCHS21_30830, cohn:KCTCHS21_15400, ccl:Clocl_4066, cohn:KCTCHS21_30820, coh:EAV92_16960, cohn:KCTCHS21_15390, pyg:AWM70_05370, cohn:KCTCHS21_30990, cohn:KCTCHS21_37500, cohn:KCTCHS21_30980, cohn:KCTCHS21_37510, ruk:A4V00_12340, cohn:KCTCHS21_42980, synp:Syn7502_02178, pms:KNP414_04443, pdn:HMPREF9137_1999, tpd:Teth39_0494, cohn:KCTCHS21_19880, bmee:DK62_1654, cohn:KCTCHS21_25030, cohn:KCTCHS21_30850, pfla:Pflav_081640, cohn:KCTCHS21_05250, blr:BRLA_c044630, cohn:KCTCHS21_04770, ppsc:EHS13_06635, xyk:GT347_12830, cohn:KCTCHS21_05210, cohn:KCTCHS21_55940, salx:SALLE_v1c03860, cohn:KCTCHS21_14830, cohn:KCTCHS21_57000, cohn:KCTCHS21_31250, mlp:MLM_2537, cohn:KCTCHS21_43860, vmo:VMUT_1161, cohn:KCTCHS21_30840, cohn:KCTCHS21_23880, cohn:KCTCHS21_05240, cohn:KCTCHS21_26160, cohn:KCTCHS21_05230, dsd:GD606_04755, cohn:KCTCHS21_05220, cohn:KCTCHS21_39720, cohn:KCTCHS21_39620, cohn:KCTCHS21_47560